Pyrroloquinoline quinone biosynthesis in Amycolatopsis lurida NRRL 2430

Class: Cofactor biosynthesis. Proteins placed by automatic annotation (unreviewed entries).

Member: pyrroloquinoline-quinone synthase (EC 1.3.3.11). Genes: pqqC (BB31_10930, A0A2P2FXB8)
  6-(2-amino-2-carboxyethyl)-7,8-dioxo-1,2,3,4,7,8-hexahydroquinoline-2,4-dicarboxylate + 3 O2 = pyrroloquinoline quinone + 2 H2O2 + 2 H2O + H(+) [RHEA:10692]
Member: PqqA peptide cyclase (EC 1.21.98.4). Genes: pqqE (BB31_10940, A0A2P2FXC2)
  [PQQ precursor protein] + S-adenosyl-L-methionine = E-Y cross-linked-[PQQ precursor protein] + 5'-deoxyadenosine + L-methionine + H(+) [RHEA:56836]
Other members. Genes: BB31_10935 (A0A2P2FXB6), pqqB (BB31_10945, A0A2P2FXC5)
